# Protein modification > phosphorylation > CMGC protein kinase superfamily > CDK protein kinase families > protein kinase (CDKC)

Organism: Calamus simplicifolius
Source: MapMan bin assignment (PLAZA 5.0)

Genes assigned to this bin (5):
CALSI_Maker00026659, CALSI_Maker00047880, CALSI_Maker00045940, CALSI_Maker00049850, CALSI_Maker00026686

Identifier: 18.4.3.1.3
Parent bin: Protein modification > phosphorylation > CMGC protein kinase superfamily > CDK protein kinase families
